Iron-sulfur cluster biosynthesis in Thermoanaerobacter wiegelii Rt8.B1

Class: Cofactor biosynthesis. Proteins placed by automatic annotation (unreviewed entries).

Member: cysteine desulfurase (EC 2.8.1.7). Genes: iscS (Thewi_1816, G2MWU4)
  (sulfur carrier)-H + L-cysteine = (sulfur carrier)-SH + L-alanine [RHEA:43892]
